Organism: Streptococcus henryi. Proteins placed by automatic annotation (unreviewed entries).

Sub-pathway: protein N(6)-(lipoyl)lysine from lipoate
Step 1 of 2: lipoate--protein ligase (EC 6.3.1.20). Genes: SAMN02910293_01957 (A0A1G6D3M9)
  L-lysyl-[lipoyl-carrier protein] + (R)-lipoate + ATP = N(6)-[(R)-lipoyl]-L-lysyl-[lipoyl-carrier protein] + AMP + diphosphate + H(+) [RHEA:49288]

Pathway: protein lipoylation via exogenous pathway (protein modification) in Streptococcus henryi.
